Pathway: Biosynthesis of various plant secondary metabolites - Zygotorulaspora mrakii
KEGG pathway zmk00999
Organism: Zygotorulaspora mrakii (Eukaryotes > Fungi > Ascomycetes > Saccharomycetes)
Projected from a reference pathway through KEGG orthologs, so not all of it need apply to this organism.
Only part of this genome's gene assignments is listed here.
Class: Metabolism > Biosynthesis of other secondary metabolites

Reactions:
L-Methionine => S-Adenosyl-L-methionine. Orthophosphate + Diphosphate + S-Adenosyl-L-methionine <=> ATP + L-Methionine + H2O (R00177, EC 2.5.1.6). Catalysed by S-adenosylmethionine synthetase: HG535_0A00750.
3-Dehydroshikimate => 3,5-Dehydroshikimate. 3-Dehydroshikimate + NADP+ <=> 3,5-Dehydroshikimate + NADPH + H+ (R12885, EC 1.1.1.25). Catalysed by pentafunctional AROM polypeptide: HG535_0G04190.
